Viral life cycle - HIV-1 - Oryctolagus cuniculus (rabbit)
KEGG pathway ocu03250
Organism: Oryctolagus cuniculus (rabbit) (Eukaryotes > Animals > Mammals > Lagomorpha)
Derived from the reference map by orthology, which does not show that the pathway is active here.
Class: Genetic Information Processing > Information processing in viruses

[Interactions and regulation (reference wiring, genes placed by orthology)]
  PPIA binds TNPO3.
  TNPO3 binds CPSF7/CPSF6.
  CPSF7/CPSF6 binds TNPO3.
  TNPO3 binds PPIA.
  RAN/100357230 [RAN] binds XPO1.
  AFF4 binds CCNT2/CCNT1, ELL3/ELL2/100352616 [ELL] and MLLT3.

[Genes]
  CCR5 (100101579): C-C motif chemokine receptor 5 [K04180]
  CXCR4 (100346189): C-X-C motif chemokine receptor 4 [K04189]
  CD4 (100009152): CD4 molecule [K06454]
  MAP1B (100338602): microtubule associated protein 1B [K10429]
  MAP1A (100328681): microtubule associated protein 1A [K10429]
  FEZ1 (100354333): fasciculation and elongation protein zeta 1 [K25663]
  BICD2 (100351714): BICD cargo adaptor 2 [K18739]
  BICD1 (100348480): BICD cargo adaptor 1 [K18739]
  TRIM5 (100126072): tripartite motif containing 5 [K10648; EC 2.3.2.27]
  APOBEC3A (103348387): apolipoprotein [K18750; EC 3.5.4.-]
  100340649: DNA dC->dU-editing enzyme APOBEC-3H [K18750; EC 3.5.4.-]
  SAMHD1 (100353160): SAM and HD domain containing deoxynucleoside triphosphate triphosphohydrolase 1 [K22544; EC 3.1.5.-]
  PSIP1 (100339871): PC4 and SFRS1 interacting protein 1 [K25057]
  PIN1 (103345715): peptidylprolyl cis/trans isomerase, NIMA-interacting 1 [K09578; EC 5.2.1.8]
  SMARCB1 (100350883): SWI/SNF related, matrix associated, actin dependent regulator of chromatin, subfamily b, member 1 [K11648]
  PPIA (100008724): peptidylprolyl isomerase [K03767; EC 5.2.1.8]
  CPSF7 (100353973): cleavage and polyadenylation specific factor 7 [K14398]
  CPSF6 (100340648): cleavage and polyadenylation specific factor 6 [K14398]
  TNPO3 (100346962): transportin 3 [K15436]
  100008606: interferon-induced GTP-binding protein Mx2 [K14754]
  MX1 (100359014): MX dynamin like GTPase 1 [K14754]
  MX2 (100009451): interferon-induced GTP-binding protein Mx2 [K14754]
  RANBP2 (100338469): E3 SUMO-protein ligase RanBP2 [K12172; EC 2.3.2.-]
  NUP153 (100341571): nucleoporin 153 [K14296]
  EP300 (100354135): E1A binding protein p300 [K04498; EC 2.3.1.48]
  CREBBP (100340619): CREB binding protein [K04498; EC 2.3.1.48]
  100353065: histone acetyltransferase KAT2B-like [K06062; EC 2.3.1.48]
  KAT2A (100347774): lysine acetyltransferase 2A [K06062; EC 2.3.1.48]
  KAT2B (100346295): lysine acetyltransferase 2B [K06062; EC 2.3.1.48]
  CCNT2 (100349398): cyclin T2 [K15188]
  CCNT1 (100352150): cyclin T1 [K15188]
  AFF4 (100328920): AF4/FMR2 family member 4 [K15185]
  100352616: RNA polymerase II elongation factor ELL2-like [K15183]
  ELL3 (100328686): elongation factor for RNA polymerase II 3 [K15183]
  ELL2 (100351751): elongation factor for RNA polymerase II 2 [K15183]
  MLLT3 (100358748): MLLT3, super elongation complex subunit [K15187]
  NELFA (108175774): negative elongation factor complex member [K15179]
  NELFCD (100347613): negative elongation factor complex member C/D [K15181]
  NELFE (100342380): negative elongation factor complex member E [K15182]
  SUPT4H1 (100355077): SPT4 homolog, DSIF elongation factor subunit [K15171]
  SUPT5H (100356793): SPT5 homolog, DSIF elongation factor subunit [K15172]
  XPO1 (100343451): exportin 1 [K14290]
  RAN (100352306): RAN, member RAS oncogene family [K07936]
  100357230: GTP-binding nuclear protein Ran [K07936]
  FURIN (100009442): furin, paired basic amino acid cleaving enzyme [K01349; EC 3.4.21.75]
  SERINC3 (100348942): serine incorporator 3 [K25661]
  SERINC5 (100357390): serine incorporator 5 [K25655]
  TSG101 (100343429): tumor susceptibility 101 [K12183]
  CHMP4B (100347889): charged multivesicular body protein 4B [K12194]
  TM9SF1 (100344938): transmembrane 9 superfamily member 1 [K12194]
  PDCD6IP (100341540): programmed cell death 6 interacting protein [K12200]
  VPS4B (100338152): vacuolar protein sorting 4 homolog [K12196]
  VPS4A (100340140): vacuolar protein sorting 4 homolog [K12196]
